# Cds1
Organism: Mus musculus (translated from human by orthology)
Identifier: P98191
Protein name: Phosphatidate cytidylyltransferase 1

Regulation collected from pathway and interaction resources:
Chek2 (Serine/threonine-protein kinase Chk2) acts on Cds1 [Kinexus; PMID 10973490, 12805407, 12855706, 15213307, 18538787, 18644861]
Atm (Serine-protein kinase ATM) activates Cds1 [KEGG, Kinexus, RLIMS-P; PMID 10973490, 12024051, 17918214, 10744722]
Ppm1a (Protein phosphatase 1A) acts on Cds1 [Kinexus; PMID 10973490, 12855706, 15213307]
Ppm1d (Protein phosphatase 1D) acts on Cds1 [Kinexus; PMID 10973490, 12855706]
Prkdc (DNA-dependent protein kinase catalytic subunit) acts on Cds1 [Kinexus; PMID 10973490, 12805407]
Atr acts on Cds1 [Kinexus; PMID 10973490]
Map3k20 (Mitogen-activated protein kinase kinase kinase 20) acts on Cds1 [Kinexus; PMID 10973490]
Plk1 (Serine/threonine-protein kinase PLK1) acts on Cds1 [Kinexus; PMID 10973490]
Ttk (Dual specificity protein kinase TTK) acts on Cds1 [Kinexus; PMID 10973490]
Signalling regulators without a cited paper, each activates Cds1: Dag1, Inpp5j [Cui2007, Wang]; Etv6, Slc33a1, Trim29 [KEGG]
Phosphorylation at Ser35 by Chek2 [KEA; PMID 10973490]
Phosphorylation at Thr68 by Atm [KEA, RLIMS-P; PMID 10973490, 10744722]; Atr [KEA; PMID 10973490]; Chek2 [KEA; PMID 10973490]; Plk1 [KEA; PMID 10973490]; Ppm1d [KEA; PMID 10973490]; Prkdc [KEA; PMID 10973490]; Ttk [KEA; PMID 10973490]; Map3k20 [KEA; PMID 10973490]